# Biosynthesis of siderophore group nonribosomal peptides - Cylindrospermum stagnale
KEGG pathway csg01053
Organism: Cylindrospermum stagnale (Prokaryotes > Bacteria > Cyanobacteriota > Cylindrospermum)
Projected from a reference pathway through KEGG orthologs, so not all of it need apply to this organism.
Class: Metabolism > Metabolism of terpenoids and polyketides

Reactions
  Chorismate <=> Isochorismate (R01717, EC 5.4.4.2). Catalysed by menaquinone-specific isochorismate synthase: Cylst_5779, Cylst_6409.
  Isochorismate => (2S,3S)-2,3-Dihydro-2,3-dihydroxybenzoate. Isochorismate + H2O <=> (2S,3S)-2,3-Dihydro-2,3-dihydroxybenzoate + Pyruvate (R03037, EC 3.3.2.1). Catalysed by bifunctional isochorismate lyase / aryl carrier protein: Cylst_6411.
  2,3-Dihydroxybenzoate => Enterochelin. 6 ATP + 3 2,3-Dihydroxybenzoate + 3 L-Serine <=> Enterochelin + 6 AMP + 6 Diphosphate (R07644, EC 6.3.2.14). Catalysed by bifunctional isochorismate lyase / aryl carrier protein: Cylst_6411.
  Isochorismate => Salicylate. Isochorismate <=> Salicylate + Pyruvate (R06602, EC 4.2.99.21). Catalysed by salicylate synthetase: Cylst_3838.
